# Inositol phosphate metabolism - Reinekea forsetii
KEGG pathway rfo00562
Organism: Reinekea forsetii (Prokaryotes > Bacteria > other Gammaproteobacteria > Reinekea)
Derived from the reference map by orthology, which does not show that the pathway is active here.
Class: Metabolism > Carbohydrate metabolism

[Reactions]
* 1D-myo-Inositol 3-phosphate => myo-Inositol. 1D-myo-Inositol 3-phosphate + H2O <=> myo-Inositol + Orthophosphate (R01187, EC 3.1.3.25). Catalysed by myo-inositol-1(or 4)-monophosphatase: suhB (REIFOR_02067).
* Inositol 1-phosphate => myo-Inositol. Inositol 1-phosphate + H2O <=> myo-Inositol + Orthophosphate (R01185, EC 3.1.3.25). Catalysed by myo-inositol-1(or 4)-monophosphatase: suhB.
* myo-Inositol <=> 2,4,6/3,5-Pentahydroxycyclohexanone. myo-Inositol + NAD+ <=> 2,4,6/3,5-Pentahydroxycyclohexanone + NADH + H+ (R01183, EC 1.1.1.18). Catalysed by myo-inositol 2-dehydrogenase / D-chiro-inositol 1-dehydrogenase: iolG1 (REIFOR_03270), REIFOR_00063.
* 2,4,6/3,5-Pentahydroxycyclohexanone <=> 3D-3,5/4-Trihydroxycyclohexane-1,2-dione. 2,4,6/3,5-Pentahydroxycyclohexanone <=> 3D-3,5/4-Trihydroxycyclohexane-1,2-dione + H2O (R02782, EC 4.2.1.44). Catalysed by inosose dehydratase: iolE (REIFOR_02760), iolE (REIFOR_00595), iolE (REIFOR_03267), REIFOR_03278.
* 3D-3,5/4-Trihydroxycyclohexane-1,2-dione => 5-Deoxy-D-glucuronate. 3D-3,5/4-Trihydroxycyclohexane-1,2-dione + H2O <=> 5-Deoxy-D-glucuronate (R08603, EC 3.7.1.22). Catalysed by 3D-(3,5/4)-trihydroxycyclohexane-1,2-dione acylhydrolase (decyclizing): REIFOR_03265.
* 5-Deoxy-D-glucuronate <=> 2-Deoxy-5-keto-D-gluconic acid (R08503, EC 5.3.1.30). Catalysed by 5-deoxy-glucuronate isomerase: iolB (REIFOR_03263), iolB (REIFOR_03276).
* 2-Deoxy-5-keto-D-gluconic acid => 2-Deoxy-5-keto-D-gluconic acid 6-phosphate. 2-Deoxy-5-keto-D-gluconic acid + ATP <=> 2-Deoxy-5-keto-D-gluconic acid 6-phosphate + ADP (R05661, EC 2.7.1.92). Catalysed by 5-dehydro-2-deoxygluconokinase: REIFOR_03264, REIFOR_03277.
* 3-Oxopropanoate => Acetyl-CoA. 3-Oxopropanoate + CoA + NAD+ <=> Acetyl-CoA + CO2 + NADH + H+ (R00705, EC 1.2.1.18, 1.2.1.27). Catalysed by malonate-semialdehyde dehydrogenase (acetylating) / methylmalonate-semialdehyde dehydrogenase: REIFOR_03280.
* 3-Oxopropanoate => Acetyl-CoA. 3-Oxopropanoate + CoA + NADP+ <=> Acetyl-CoA + CO2 + NADPH + H+ (R00706, EC 1.2.1.18). Catalysed by malonate-semialdehyde dehydrogenase (acetylating) / methylmalonate-semialdehyde dehydrogenase: REIFOR_03280.
* Glycerone phosphate => D-Glyceraldehyde 3-phosphate. D-Glyceraldehyde 3-phosphate <=> Glycerone phosphate (R01015, EC 5.3.1.1). Catalysed by triosephosphate isomerase (TIM): REIFOR_00476.
* myo-Inositol 4-phosphate => myo-Inositol. myo-Inositol 4-phosphate + H2O <=> myo-Inositol + Orthophosphate (R01186, EC 3.1.3.25). Catalysed by myo-inositol-1(or 4)-monophosphatase: suhB.
* 1D-chiro-Inositol <=> 1-Keto-D-chiro-inositol. 1D-chiro-Inositol + NAD+ <=> 1-Keto-D-chiro-inositol + NADH + H+ (R09951, EC 1.1.1.369). Catalysed by myo-inositol 2-dehydrogenase / D-chiro-inositol 1-dehydrogenase: iolG1, REIFOR_00063.
